Organism: Pistricoccus aurantiacus. Proteins placed by automatic annotation (unreviewed entries).

Sub-pathway: KDO(2)-lipid A from CMP-3-deoxy-D-manno-octulosonate and lipid IV(A)
Step 3 of 4: Kdo2-lipid IVA acyltransferase (EC 2.3.1.241). Genes: lpxL (FGL86_09485, A0A5B8SQ84)
  an alpha-Kdo-(2->4)-alpha-Kdo-(2->6)-lipid IVA + a fatty acyl-[ACP] = an alpha-Kdo-(2->4)-alpha-Kdo-(2->6)-(acyl)-lipid IVA + holo-[ACP] [RHEA:69396]

Not placed at a step:
Other members. Genes: acpP (FGL86_14415, A0A5B8SZC2)

Pathway: KDO(2)-lipid A biosynthesis (glycolipid biosynthesis) in Pistricoccus aurantiacus.
